Organism: Rattus norvegicus (translated from human by orthology)
Evidence: text mining, prediction, high-throughput screens or automatic expansion of pathway diagrams; not curated as such by hand

Text-mined or predicted regulation:
- Transcription factors without a cited paper, each regulates transcription of [this gene product]: A0A8I5ZMQ8 [PAZAR, ReMap, DoRothEA confidence B]; A0A8I6AE94, A0A8I6AKC1, A0A8I6AMA1, A0A8I6ASJ8, A6HTZ6, A6JL60, Bcl11a, Bcl6, Bhlhe40, Bmal1, Elf5, Erg, Fli1, Foxp2, Kdm5b, Klf1, Max, Mnt, Mxi1, Myc, Mynn, Nrf1, Pax5, Rara, Sp1, Sp4, Tbp, Zeb1 [ReMap, DoRothEA confidence D]; Egr1 [JASPAR, PAZAR, ReMap, DoRothEA confidence B]; Ets1, Gata3, Hnf4a, Spi1, Tfap2c [PAZAR, DoRothEA confidence D]; Nfatc1 [HOCOMOCO, ReMap, DoRothEA confidence C]; Zfx [JASPAR, ReMap, DoRothEA confidence C]

Target: Cars2
Identifier: A0A8I5ZXZ9